Target: Nipbl
Organism: Mus musculus (translated from human by orthology)
Identifier: Q6KCD5
Protein name: Nipped-B-like protein

Regulation collected from pathway and interaction resources:
1. Atm (Serine-protein kinase ATM) acts on Nipbl [SPIKE; PMID 17525332]
2. Atr acts on Nipbl [SPIKE; PMID 18077418]
3. Cbx3 activates Nipbl [SIGNOR; PMID 28167679]
4. Signalling regulators without a cited paper, each activates Nipbl: Pdpk1 [Wang]
5. Ar (Androgen receptor) regulates transcription of Nipbl [HTRIdb; PMID 20610535]
6. Binding partners, no direction known: Dbn1 [HPRD, SPIKE; PMID 16169070]; Mau2 [DIP, HINT, IntAct, Lit-BM-17; PMID 16802858, 21934712, 26496610, 28167679]; Prss23 [HPRD, SPIKE; PMID 16169070]